A KEGG organism pathway
Organism: Methylotenera mobilis (Prokaryotes > Bacteria > Betaproteobacteria > Methylotenera)
Derived from the reference map by orthology, which does not show that the pathway is active here.

Reaction sequence 1 (genes listed for only part of it):
Step 1: D-Glyceraldehyde 3-phosphate => (5-Formylfuran-3-yl)methyl phosphate. (5-Formylfuran-3-yl)methyl phosphate + Orthophosphate + 2 H2O <=> 2 D-Glyceraldehyde 3-phosphate (R10935, EC 4.2.3.153). Catalysed by (5-formylfuran-3-yl)methyl phosphate synthase: Mmol_0899.
Step 2: (5-Formylfuran-3-yl)methyl phosphate => [5-(Aminomethyl)furan-3-yl]methyl phosphate. Reaction R11038. No gene is listed for this step.
Step 3: [5-(Aminomethyl)furan-3-yl]methyl phosphate => [5-(Aminomethyl)furan-3-yl]methyl diphosphate. [5-(Aminomethyl)furan-3-yl]methyl phosphate + ATP <=> [5-(Aminomethyl)furan-3-yl]methyl diphosphate + ADP (R11039, EC 2.7.4.31). Catalysed by 5-(aminomethyl)-3-furanmethanol phosphate kinase: Mmol_1332.
Step 4: New starting compound: L-Tyrosine => Tyramine. Reaction R00736. No gene is listed for this step.
Step 5: Tyramine => gamma-Glutamyltyramine. ATP + Tyramine + L-Glutamate <=> ADP + Orthophosphate + gamma-Glutamyltyramine (R10902, EC 6.3.4.24). Catalysed by tyramine---L-glutamate ligase: Mmol_1335.
Step 6: [5-(Aminomethyl)furan-3-yl]methyl diphosphate + gamma-Glutamyltyramine => (4-{4-[2-(gamma-L-Glutamylamino)ethyl]phenoxymethyl}furan-2-yl)methanamine. [5-(Aminomethyl)furan-3-yl]methyl diphosphate + gamma-Glutamyltyramine <=> (4-{4-[2-(gamma-L-Glutamylamino)ethyl]phenoxymethyl}furan-2-yl)methanamine + Diphosphate (R11040, EC 2.5.1.131). Catalysed by (4-(4-[2-(gamma-L-glutamylamino)ethyl]phenoxymethyl)furan-2-yl)methanamine synthase: Mmol_1334.

Reaction sequence 2 (genes listed for only part of it):
Step 1: 3-Phospho-D-glycerate => 3-Phosphonooxypyruvate. Reaction R01513. No gene is listed for this step.
Step 2: 3-Phosphonooxypyruvate => O-Phospho-L-serine. O-Phospho-L-serine + 2-Oxoglutarate <=> 3-Phosphonooxypyruvate + L-Glutamate (R04173, EC 2.6.1.52). Catalysed by phosphoserine aminotransferase: Mmol_0990.
Step 3: O-Phospho-L-serine => L-Serine. O-Phospho-L-serine + H2O <=> L-Serine + Orthophosphate (R00582, EC 3.1.3.3). Catalysed by phosphoserine phosphatase: Mmol_0675.

Further reactions:
- Glycine => L-Serine. 5,10-Methylenetetrahydrofolate + Glycine + H2O <=> Tetrahydrofolate + L-Serine (R00945, EC 2.1.2.1). Catalysed by glycine hydroxymethyltransferase: Mmol_1559.
- 2-Phospho-D-glycerate <=> Phosphoenolpyruvate. 2-Phospho-D-glycerate <=> Phosphoenolpyruvate + H2O (R00658, EC 4.2.1.11). Catalysed by enolase 1/2/3: Mmol_1550.
- CO2 => Formylmethanofuran. Formylmethanofuran + 2 Oxidized ferredoxin + H2O <=> Methanofuran + 2 Reduced ferredoxin + CO2 + 2 H+ (R03015, EC 1.2.7.12). Catalysed by formylmethanofuran dehydrogenase subunit A: Mmol_0861; formylmethanofuran dehydrogenase subunit B: Mmol_0862; formylmethanofuran dehydrogenase subunit C: Mmol_0858.
- Formylmethanofuran => 5-Formyl-5,6,7,8-tetrahydromethanopterin. Formylmethanofuran + 5,6,7,8-Tetrahydromethanopterin <=> Methanofuran + 5-Formyl-5,6,7,8-tetrahydromethanopterin (R03390, EC 2.3.1.101). Catalysed by formylmethanofuran--tetrahydromethanopterin N-formyltransferase: Mmol_0859.
- 5-Formyl-5,6,7,8-tetrahydromethanopterin <=> 5,10-Methenyltetrahydromethanopterin. 5,10-Methenyltetrahydromethanopterin + H2O <=> 5-Formyl-5,6,7,8-tetrahydromethanopterin + H+ (R03464, EC 3.5.4.27). Catalysed by methenyltetrahydromethanopterin cyclohydrolase: Mmol_1344.
- Acetate <=> Acetyl-CoA. ATP + Acetate + CoA <=> AMP + Diphosphate + Acetyl-CoA (R00235, EC 6.2.1.1). Catalysed by acetyl-CoA synthetase: Mmol_0763, Mmol_1379.
- D-Ribulose 5-phosphate + Formaldehyde <=> D-arabino-Hex-3-ulose 6-phosphate (R05338, EC 4.1.2.43). Catalysed by 3-hexulose-6-phosphate synthase: Mmol_0313, Mmol_1338.
- D-arabino-Hex-3-ulose 6-phosphate <=> D-Fructose 6-phosphate (R05339, EC 5.3.1.27). Catalysed by 6-phospho-3-hexuloisomerase: Mmol_1337.
- Methanol => Formaldehyde. Methanol + 2 Ferricytochrome cL <=> Formaldehyde + 2 Ferrocytochrome cL + 2 H+ (R01146, EC 1.1.2.10). Catalysed by lanthanide-dependent methanol dehydrogenase: Mmol_1770, Mmol_2048.
- L-Serine => 5,10-Methylenetetrahydromethanopterin. L-Serine + 5,6,7,8-Tetrahydromethanopterin <=> 5,10-Methylenetetrahydromethanopterin + Glycine + H2O (R09099, EC 2.1.2.1). Catalysed by glycine hydroxymethyltransferase: Mmol_1559.
- 5,10-Methylenetetrahydromethanopterin => 5,10-Methenyltetrahydromethanopterin. 5,10-Methylenetetrahydromethanopterin + NADP+ <=> 5,10-Methenyltetrahydromethanopterin + NADPH (R08059, EC 1.5.1.-). Catalysed by methylene-tetrahydromethanopterin dehydrogenase: Mmol_1346.
- 2-Phospho-D-glycerate <=> 3-Phospho-D-glycerate (R01518, EC 5.4.2.12). Catalysed by 2,3-bisphosphoglycerate-independent phosphoglycerate mutase: Mmol_0564.
- Formate => CO2. Formate + NAD+ <=> H+ + CO2 + NADH (R00519, EC 1.17.1.9). Catalysed by formate dehydrogenase major subunit: Mmol_2033; formate dehydrogenase iron-sulfur subunit: Mmol_2034; formate dehydrogenase subunit delta: Mmol_2031; formate dehydrogenase subunit gamma: Mmol_2035.
- Formylmethanofuran => Formate. Formylmethanofuran + H2O <=> Formate + Methanofuran (R08060, EC 1.2.7.12). Catalysed by formylmethanofuran dehydrogenase subunit A: Mmol_0861; formylmethanofuran dehydrogenase subunit B: Mmol_0862; formylmethanofuran dehydrogenase subunit C: Mmol_0858.
- Pyruvate => Phosphoenolpyruvate. ATP + Pyruvate + H2O <=> AMP + Phosphoenolpyruvate + Orthophosphate (R00199, EC 2.7.9.2). Catalysed by pyruvate, water dikinase: Mmol_1348.
- Methylamine => Formaldehyde. Methylamine + H2O + 2 Amicyanin <=> Formaldehyde + Ammonia + 2 Reduced amicyanin + 2 H+ (R00606, EC 1.4.9.1). Catalysed by methylamine dehydrogenase light chain: Mmol_1572; methylamine dehydrogenase heavy chain: Mmol_1575.
- 5,6,7,8-Tetrahydromethanopterin + Formaldehyde => 5,10-Methylenetetrahydromethanopterin. 5,6,7,8-Tetrahydromethanopterin + Formaldehyde <=> 5,10-Methylenetetrahydromethanopterin + H2O (R08058, EC 4.2.1.147). Catalysed by 5,6,7,8-tetrahydromethanopterin hydro-lyase: Mmol_0024, Mmol_1253, Mmol_2056.

Other genes on the map:
- Mmol_2045: cytochrome c class I [K16255]
- Mmol_2046: cytochrome c class I [K16255]
- Mmol_1105: MxaA protein, putative [K16256]
- Mmol_1544: von Willebrand factor type A [K16257]
- Mmol_1103: conserved hypothetical protein [K16258]
- Mmol_1102: von Willebrand factor, type A [K16259]
- Mmol_1546: von Willebrand factor, type A [K16259]

The pathway described above: Methane metabolism - Methylotenera mobilis
KEGG pathway mmb00680
Class: Metabolism > Energy metabolism
